Organism: Huiozyma naganishii CBS 8797. Proteins placed by automatic annotation (unreviewed entries).

Sub-pathway: phosphatidylglycerol from CDP-diacylglycerol
Step 1 of 2: CDP-diacylglycerol--glycerol-3-phosphate 1-phosphatidyltransferase (EC 2.7.8.5). Genes: KNAG0I01160 (KNAG_0I01160, J7S294)
  a CDP-1,2-diacyl-sn-glycerol + sn-glycerol 3-phosphate = a 1,2-diacyl-sn-glycero-3-phospho-(1'-sn-glycero-3'-phosphate) + CMP + H(+) [RHEA:12593]

Pathway: phosphatidylglycerol biosynthesis (phospholipid metabolism) in Huiozyma naganishii CBS 8797.
